Solute transport > carrier-mediated transport > ZIP family > metal cation transporter (ZIP13)
Punica granatum, MapMan bin assignment (PLAZA 5.0)

Identifier: 24.2.11.2
Parent bin: Solute transport > carrier-mediated transport > ZIP family

Genes assigned to this bin (1):
- PGR004G2490
